Organism: Pirellula staleyi DSM 6068. Proteins placed by automatic annotation (unreviewed entries).

Sub-pathway: FMN from riboflavin (ATP route)
Step 1 of 1: riboflavin kinase (EC 2.7.1.26); FAD synthase (EC 2.7.7.2). Genes: Psta_3846 (D2R116)
  riboflavin + ATP = FMN + ADP + H(+) [RHEA:14357]
  FMN + ATP + H(+) = FAD + diphosphate [RHEA:17237]

Pathway: FMN biosynthesis (cofactor biosynthesis) in Pirellula staleyi DSM 6068.
